UDP-alpha-D-galactose biosynthesis in Hypericibacter adhaerens
Subsystem of Hypericibacter-adhaerens (paromita98/RECONSTRUCTION-OF-GENOME-SCALE-METABOLIC-MODEL), a genome-scale metabolic model of Hypericibacter adhaerens. It holds 3 reactions.

1. UDPglucose 4-epimerase, EC 5.1.3.2
   UDP-glucose <-> UDP-galactose  (cytosol)
   MetaNetX MNXR105057

2. UDP-N-acetyl-D-glucosamine 4-epimerase, EC 5.1.3.7
   UDP-N-acetylglucosamine <-> UDP-N-acetyl-D-galactosamine  (cytosol)
   KEGG R00418; MetaNetX MNXR105027

3. dTDPglucose 4-epimerase, EC 5.1.3.2
   dTDPglucose <-> dTDP-galactose  (cytosol)
   KEGG R02984; MetaNetX MNXR107867